A KEGG organism pathway
Organism: Mycoplasmopsis arginini (Prokaryotes > Bacteria > Mycoplasmatota > Mycoplasmopsis)
Projected from a reference pathway through KEGG orthologs, so not all of it need apply to this organism.

Genes
- secY (MARG145_0178): preprotein translocase secY subunit [K03076]
- secE (MARG145_0288): hypothetical protein [K03073]
- secDF (MARG145_0056): protein-export membrane protein [K12257]
- yidC (MARG145_0590): hypothetical protein [K03217]
- secA (MARG145_0690): preprotein translocase SecA subunit [K03070; EC 7.4.2.8]
- ffh (MARG145_0113): signal recognition particle protein [K03106; EC 3.6.5.4]
- ftsY (MARG145_0461): cell division protein FtsY-like protein [K03110]
- lspA (MARG145_0212): lipoprotein signal peptidase [K03101; EC 3.4.23.36]

Name of this pathway: Protein export - Mycoplasmopsis arginini
KEGG pathway marg03060
Class: Genetic Information Processing > Folding, sorting and degradation
